Organism: Aeromonas sobria. Proteins placed by automatic annotation (unreviewed entries).

Member: galactokinase (EC 2.7.1.6). Genes: galK (CJP16_21305, A0A2N3INP9)
  alpha-D-galactose + ATP = alpha-D-galactose 1-phosphate + ADP + H(+) [RHEA:13553]
Member: UDP-glucose--hexose-1-phosphate uridylyltransferase (EC 2.7.7.12). Genes: CJP16_21300 (A0A2N3INN2)
  alpha-D-galactose 1-phosphate + UDP-alpha-D-glucose = alpha-D-glucose 1-phosphate + UDP-alpha-D-galactose [RHEA:13989]
Member: UDP-glucose 4-epimerase (EC 5.1.3.2). Genes: galE (CJP16_21295, A0A2N3INM2), galE (CJP16_18170, A0A2N3IQI0)
  UDP-alpha-D-glucose = UDP-alpha-D-galactose [RHEA:22168]

Pathway: galactose metabolism (carbohydrate metabolism) in Aeromonas sobria.
